FTO obesity variant mechanism
Organism: Sus scrofa. WikiPathways WP3407.
This pathway was inferred from Homo sapiens pathway WP3407.gpml (WP3407_r141666) with a 88.0% conversion rate.
Classified as: obesity; white fat cell; fat cell; beige adipocyte; obesity pathway; disease pathway

Mechanism underlying the association of FTO locus variants and obesity. The wild type T allele at rs1421085 in the FTO locus comprises a protein-DNA binding motif for ARID5B that represses the transcription of IRX3 and IRX5, which in turn de-represses a set of thermogenic genes, leading to mitochondrial thermogenesis and a browning adipocyte program. The C risk allele, on the other hand, disrupts the binding motif for ARID5B and activates a mesenchymal superenhancer and its targets, IRX3 and IRX5, which represses thermogenesis and leads to a shift to lipid storage, white adipocytes and, thus, increased risk of obesity. 


In addition to the primary literature references associated with the pathway, also refer to this blog article providing additional perspective and drug discovery potential by Roger Plenge, "Article of the week: ARID5B-FTO-IRX3/IRX5 regulatory axis for drug discovery in obesity (NEJM)." August 21, 2015. http://www.plengegen.com/blog/arid5b-fto-irx3irx5-regulatory-axis-drug-discovery-obesity-nejm/

How the pathway is wired (the order is not curated; it follows the arrows of the diagram):
1. ARID5B binds FTO {T risk allele}
2. FTO {T risk allele} -| (IRX5, IRX3)
3. (IRX5, IRX3) -> Lipid storage in white adipocytes
4. (IRX5, IRX3) -| (PRDM16, PPARGC1A, UCP1, TBX1)
5. (PRDM16, PPARGC1A, UCP1, TBX1) -> [Fatty acid oxidation]
6. (PRDM16, PPARGC1A, UCP1, TBX1) -> Browning mitochondrial thermogenesis and beige adipocytes
7. FTO {C risk allele} -> (IRX5, IRX3)

Members (8): PRDM16, FTO, ARID5B, IRX5, PPARGC1A, IRX3, UCP1, TBX1

Linked pathways: Fatty acid oxidation
References:
- Rosen CJ et al. (2015) Unraveling the Function of FTO Variants. N Engl J Med. PMID 26287747
- Claussnitzer M et al. (2015) FTO Obesity Variant Circuitry and Adipocyte Browning in Humans. N Engl J Med. PMID 26287746